Organism: Lolium perenne
Source: MapMan bin assignment (PLAZA 5.0)

Genes assigned to this bin (1):
- V3.Lp_chr4_0G11490

MapMan bin: DNA damage response > DNA damage sensing and signalling > DNA damage checkpoint activation > checkpoint activation factor (MEI1)
Identifier: 14.1.3.4
Parent bin: DNA damage response > DNA damage sensing and signalling > DNA damage checkpoint activation
